# Phenylalanine metabolism - Pyrococcus yayanosii
KEGG pathway pya00360
Organism: Pyrococcus yayanosii (Prokaryotes > Archaea > Methanobacteriota > Pyrococcus)
Derived from the reference map by orthology, which does not show that the pathway is active here.
Class: Metabolism > Amino acid metabolism

Reactions:
Phenylpyruvate <=> L-Phenylalanine. L-Phenylalanine + 2-Oxoglutarate <=> Phenylpyruvate + L-Glutamate (R00694, EC 2.6.1.1, 2.6.1.9). Catalysed by aspartate aminotransferase: PYCH_02880; histidinol-phosphate aminotransferase: PYCH_08080.
2-Phenylacetamide => Phenylacetic acid. 2-Phenylacetamide + H2O <=> Phenylacetic acid + Ammonia (R02540, EC 3.5.1.4). Catalysed by amidase: PYCH_07000.
